One subsystem of EMBL GEMs Acinetobacter qingfengensis ANC 4671, a genome-scale metabolic model of Acinetobacter qingfengensis ANC 4671: 11 reactions and 10 genes.
The model file names no subsystems; reactions are grouped by the subsystem or pathway that their identifiers have in BiGG, VMH, KEGG or MetaCyc, so a group may be only a fragment of its pathway.

- Allantoate + H2O ⇌ (-)-Ureidoglycolate + Urea in the cytosol. Allantoate amidinohydrolase  reversible (EC 3.5.3.4), encoded by WP_070069985.1.
- ATP + Alpha-D-Ribose 5-phosphate ⇌ AMP + H+ + 5-Phospho-alpha-D-ribose 1-diphosphate in the cytosol. Phosphoribosylpyrophosphate synthetase (EC 2.7.6.1), encoded by WP_070068459.1.
- ATP + 5-Phospho-alpha-D-ribose 1-diphosphate → Diphosphate + 1-(5-Phosphoribosyl)-ATP in the cytosol. ATP phosphoribosyltransferase (EC 2.4.2.17), encoded by WP_070069545.1.
- H2O + 1-(5-Phosphoribosyl)-ATP → H+ + Diphosphate + 1-(5-Phosphoribosyl)-AMP in the cytosol. Phosphoribosyl-ATP pyrophosphatase (EC 3.6.1.31), no gene assigned.
- H2O + 1-(5-Phosphoribosyl)-AMP → 1-(5-Phosphoribosyl)-5-[(5-phosphoribosylamino)methylideneamino]imidazole-4-carboxamide in the cytosol. Phosphoribosyl-AMP cyclohydrolase (EC 3.5.4.19), encoded by WP_070069052.1.
- 1-(5-Phosphoribosyl)-5-[(5-phosphoribosylamino)methylideneamino]imidazole-4-carboxamide ⇌ 5-[(5-phospho-1-deoxyribulos-1-ylamino)methylideneamino]-1-(5-phosphoribosyl)imidazole-4-carboxamide in the cytosol. 1-(5-phosphoribosyl)-5-[(5-phosphoribosylamino)methylideneamino)imidazole-4-carboxamide isomerase (EC 5.3.1.16), encoded by WP_070069273.1.
- L-Glutamine + 5-[(5-phospho-1-deoxyribulos-1-ylamino)methylideneamino]-1-(5-phosphoribosyl)imidazole-4-carboxamide → 5-Amino-1-(5-Phospho-D-ribosyl)imidazole-4-carboxamide + D-erythro-1-(Imidazol-4-yl)glycerol 3-phosphate + L-Glutamate + H+ in the cytosol. Imidazole-glycerol-3-phosphate synthase (EC 4.1.3.-), encoded by WP_070070521.1 and WP_070070870.1.
- D-erythro-1-(Imidazol-4-yl)glycerol 3-phosphate → H2O + 3-(Imidazol-4-yl)-2-oxopropyl phosphate in the cytosol. Imidazoleglycerol-phosphate dehydratase (EC 4.2.1.19), encoded by WP_070070871.1.
- L-Glutamate + 3-(Imidazol-4-yl)-2-oxopropyl phosphate → 2-Oxoglutarate + L-Histidinol phosphate in the cytosol. Histidinol-phosphate transaminase (EC 2.6.1.9), encoded by WP_070069547.1.
- H2O + L-Histidinol phosphate → L-Histidinol + Phosphate in the cytosol. Histidinol-phosphatase (EC 3.1.3.15), no gene assigned.
- H2O + L-Histidinol + 2 NAD+ → 3 H+ + L-Histidine + 2 NADH in the cytosol. Histidinol dehydrogenase (EC 1.1.1.23), encoded by WP_081409186.1.

Genes: WP_070069985.1, WP_070069545.1, WP_081409186.1, WP_070069547.1, WP_070070521.1, WP_070070870.1, WP_070070871.1, WP_070069052.1, WP_070069273.1, WP_070068459.1

Subsystem: Histidine metabolism